# TRIUR3_13802 targets

Organism: Triticum urartu
Source: PlantRegMap
Method: promoter scan with the factor's binding motif, no further support

Genes with the motif in their promoter (899):
TRIUR3_23248, TRIUR3_24970, TRIUR3_17587, TRIUR3_33296, TRIUR3_27896, EPlTURG00000001886, TRIUR3_11861, TRIUR3_20715, TRIUR3_25048, TRIUR3_14892, TRIUR3_16174, TRIUR3_25361, TRIUR3_35419, TRIUR3_00716, TRIUR3_32151, TRIUR3_06074, TRIUR3_23308, TRIUR3_25244, TRIUR3_13941, TRIUR3_32743, TRIUR3_01196, TRIUR3_29224, TRIUR3_17073, TRIUR3_03109, TRIUR3_14236,
TRIUR3_02773, TRIUR3_33824, TRIUR3_13583, TRIUR3_07607, TRIUR3_25440, TRIUR3_24527, TRIUR3_34378, TRIUR3_17224, TRIUR3_11882, TRIUR3_25213, TRIUR3_01166, TRIUR3_15743, TRIUR3_25301, TRIUR3_30274, TRIUR3_04360, TRIUR3_05604, TRIUR3_02891, TRIUR3_34258, TRIUR3_33190, TRIUR3_14355, TRIUR3_00732, TRIUR3_17271, TRIUR3_35262, TRIUR3_34627, TRIUR3_23273,
TRIUR3_28675, TRIUR3_18584, TRIUR3_33137, TRIUR3_27643, TRIUR3_11432, TRIUR3_31197, TRIUR3_24021, TRIUR3_23145, TRIUR3_11643, TRIUR3_13984, TRIUR3_20927, TRIUR3_04653, TRIUR3_33269, TRIUR3_01120, TRIUR3_10218, TRIUR3_34868, TRIUR3_17132, TRIUR3_29198, TRIUR3_25237, TRIUR3_23550, TRIUR3_16397, TRIUR3_30958, TRIUR3_09374, TRIUR3_28522, TRIUR3_03579,
TRIUR3_31833, TRIUR3_12114, TRIUR3_23069, TRIUR3_27226, TRIUR3_00440, TRIUR3_26736, TRIUR3_23592, TRIUR3_06062, TRIUR3_27376, TRIUR3_15089, TRIUR3_19315, TRIUR3_12871, TRIUR3_02294, TRIUR3_32527, TRIUR3_07828, TRIUR3_07708, TRIUR3_19851, TRIUR3_24945, TRIUR3_32920, TRIUR3_33746, TRIUR3_09859, TRIUR3_33745, TRIUR3_10645, TRIUR3_06398, TRIUR3_22946,
TRIUR3_17907, TRIUR3_07674, TRIUR3_33487, TRIUR3_20970, TRIUR3_34065, TRIUR3_06041, TRIUR3_16557, TRIUR3_14855, TRIUR3_34794, TRIUR3_24201, TRIUR3_34218, TRIUR3_10499, TRIUR3_01014, TRIUR3_32551, TRIUR3_08175, TRIUR3_23936, TRIUR3_30787, TRIUR3_03999, TRIUR3_23387, TRIUR3_17614, TRIUR3_22650, TRIUR3_15479, TRIUR3_29705, TRIUR3_29873, TRIUR3_01058,
TRIUR3_34872, TRIUR3_27380, TRIUR3_07509, TRIUR3_11523, TRIUR3_04046, TRIUR3_18937, TRIUR3_02643, TRIUR3_08773, TRIUR3_25612, TRIUR3_19155, TRIUR3_24573, TRIUR3_30136, TRIUR3_32612, TRIUR3_10877, EPlTURG00000001681, TRIUR3_14739, TRIUR3_34228, TRIUR3_18700, TRIUR3_23226, TRIUR3_22806, TRIUR3_10098, TRIUR3_07286, TRIUR3_08958, TRIUR3_35470, TRIUR3_09223,
TRIUR3_34473, EPlTURG00000000322, TRIUR3_08080, TRIUR3_01749, TRIUR3_28899, TRIUR3_05633, TRIUR3_07199, TRIUR3_30091, TRIUR3_34114, TRIUR3_32796, TRIUR3_14861, TRIUR3_04131, TRIUR3_33660, TRIUR3_29890, TRIUR3_06966, TRIUR3_13888, TRIUR3_31662, TRIUR3_12287, TRIUR3_12726, EPlTURG00000001592, TRIUR3_06499, TRIUR3_05076, TRIUR3_26795, TRIUR3_01649, TRIUR3_03899,
TRIUR3_22803, TRIUR3_30678, TRIUR3_09708, TRIUR3_25357, TRIUR3_34361, TRIUR3_14154, TRIUR3_27494, TRIUR3_11122, TRIUR3_25659, TRIUR3_09709, TRIUR3_16762, TRIUR3_03896, TRIUR3_02435, TRIUR3_22240, TRIUR3_30427, TRIUR3_19361, TRIUR3_09209, TRIUR3_13610, TRIUR3_07444, TRIUR3_24127, TRIUR3_33988, TRIUR3_24802, TRIUR3_28345, TRIUR3_31007, TRIUR3_13101,
TRIUR3_10330, TRIUR3_30349, TRIUR3_24535, TRIUR3_17099, TRIUR3_22943, TRIUR3_13546, TRIUR3_07371, TRIUR3_14446, TRIUR3_32286, TRIUR3_26096, TRIUR3_10683, TRIUR3_09140, TRIUR3_34342, TRIUR3_16848, TRIUR3_34297, TRIUR3_32097, TRIUR3_26134, TRIUR3_27997, TRIUR3_08672, TRIUR3_30593, EPlTURG00000000700, TRIUR3_29566, TRIUR3_32252, TRIUR3_13544, TRIUR3_28294,
TRIUR3_07326, TRIUR3_08163, TRIUR3_25963, TRIUR3_18735, TRIUR3_26346, TRIUR3_03856, TRIUR3_22926, TRIUR3_30900, TRIUR3_17585, TRIUR3_12641, EPlTURG00000002360, TRIUR3_02436, TRIUR3_17828, TRIUR3_03759, TRIUR3_14192, TRIUR3_16441, TRIUR3_04168, TRIUR3_32141, TRIUR3_23661, TRIUR3_04468, TRIUR3_03779, TRIUR3_20887, TRIUR3_22804, TRIUR3_12041, TRIUR3_32873,
TRIUR3_03565, TRIUR3_12397, TRIUR3_34341, TRIUR3_12246, TRIUR3_11218, TRIUR3_19374, TRIUR3_21657, TRIUR3_06331, TRIUR3_12022, TRIUR3_25154, TRIUR3_00771, TRIUR3_30129, TRIUR3_04113, TRIUR3_18788, EPlTURG00000002352, TRIUR3_31604, TRIUR3_26301, TRIUR3_07094, TRIUR3_08695, TRIUR3_15205, TRIUR3_10259, TRIUR3_33340, TRIUR3_14652, TRIUR3_16742, TRIUR3_26790,
TRIUR3_02631, TRIUR3_00445, TRIUR3_29846, TRIUR3_34864, TRIUR3_32132, TRIUR3_10387, TRIUR3_18751, TRIUR3_15295, TRIUR3_13948, TRIUR3_34574, TRIUR3_21344, TRIUR3_27918, TRIUR3_05003, TRIUR3_17264, TRIUR3_08603, TRIUR3_27301, TRIUR3_09528, TRIUR3_05291, TRIUR3_33659, TRIUR3_08270, TRIUR3_22523, TRIUR3_31899, TRIUR3_02453, TRIUR3_06195, TRIUR3_16047,
TRIUR3_02114, TRIUR3_29730, TRIUR3_12165, TRIUR3_23699, TRIUR3_17162, TRIUR3_27126, TRIUR3_10019, TRIUR3_22722, EPlTURG00000002005, TRIUR3_04670, TRIUR3_26911, TRIUR3_17079, TRIUR3_10350, TRIUR3_14225, TRIUR3_15841, TRIUR3_22185, TRIUR3_33071, TRIUR3_27766, TRIUR3_17768, TRIUR3_10014, TRIUR3_17107, TRIUR3_15324, TRIUR3_06451, TRIUR3_29326, TRIUR3_34761,
TRIUR3_16226, TRIUR3_15963, TRIUR3_04337, TRIUR3_30993, TRIUR3_24865, TRIUR3_08758, TRIUR3_11405, TRIUR3_08870, TRIUR3_09712, TRIUR3_29600, TRIUR3_16582, TRIUR3_21118, TRIUR3_02449, TRIUR3_28035, TRIUR3_31086, TRIUR3_23432, TRIUR3_23164, TRIUR3_05641, TRIUR3_21651, TRIUR3_07011, TRIUR3_33260, TRIUR3_31131, TRIUR3_13244, TRIUR3_14140, TRIUR3_22970,
TRIUR3_08468, TRIUR3_23646, TRIUR3_26831, TRIUR3_04638, TRIUR3_13199, TRIUR3_24328, TRIUR3_22417, TRIUR3_12663, TRIUR3_18047, TRIUR3_32717, TRIUR3_18159, TRIUR3_27419, TRIUR3_34848, TRIUR3_02172, TRIUR3_15587, TRIUR3_08432, TRIUR3_31199, TRIUR3_08074, TRIUR3_11279, TRIUR3_33439, TRIUR3_23534, TRIUR3_00951, TRIUR3_15736, TRIUR3_02841, TRIUR3_25538,
TRIUR3_32034, TRIUR3_13751, TRIUR3_09292, TRIUR3_23758, TRIUR3_04850, TRIUR3_32981, TRIUR3_29888, TRIUR3_07187, TRIUR3_30825, TRIUR3_27255, TRIUR3_28479, TRIUR3_29983, TRIUR3_13584, TRIUR3_04092, TRIUR3_25161, TRIUR3_35200, TRIUR3_21066, TRIUR3_16734, TRIUR3_29962, TRIUR3_19231, TRIUR3_12731, EPlTURG00000000049, TRIUR3_03857, TRIUR3_30202, TRIUR3_05945,
TRIUR3_28363, TRIUR3_23077, TRIUR3_21370, TRIUR3_00854, TRIUR3_20492, TRIUR3_09966, TRIUR3_02929, TRIUR3_19397, TRIUR3_09090, TRIUR3_10659, TRIUR3_15959, TRIUR3_02859, TRIUR3_29097, EPlTURG00000002141, TRIUR3_12110, TRIUR3_27021, TRIUR3_13449, TRIUR3_22149, TRIUR3_04953, TRIUR3_22264, TRIUR3_14927, TRIUR3_27946, TRIUR3_01858, TRIUR3_12400, TRIUR3_17405,
TRIUR3_28867, TRIUR3_29346, TRIUR3_29561, TRIUR3_25810, TRIUR3_33535, TRIUR3_01974, TRIUR3_17446, TRIUR3_20936, TRIUR3_18943, TRIUR3_04533, TRIUR3_20809, TRIUR3_08100, TRIUR3_06552, TRIUR3_20251, TRIUR3_06179, TRIUR3_35068, TRIUR3_33041, TRIUR3_07863, TRIUR3_32352, TRIUR3_13027, TRIUR3_19770, TRIUR3_00680, TRIUR3_23494, TRIUR3_00770, TRIUR3_34712,
TRIUR3_30636, TRIUR3_30806, TRIUR3_16231, TRIUR3_23708, TRIUR3_02524, TRIUR3_08640, TRIUR3_25562, EPlTURG00000001265, TRIUR3_26974, TRIUR3_33080, TRIUR3_22119, TRIUR3_04342, TRIUR3_03943, TRIUR3_26530, TRIUR3_21596, TRIUR3_27309, TRIUR3_15820, EPlTURG00000002659, TRIUR3_12762, TRIUR3_30420, TRIUR3_10801, TRIUR3_20716, TRIUR3_13829, TRIUR3_14827, TRIUR3_06102,
TRIUR3_10876, TRIUR3_01847, TRIUR3_22492, TRIUR3_05216, TRIUR3_22105, TRIUR3_11230, TRIUR3_28133, TRIUR3_06251, TRIUR3_35458, TRIUR3_11101, TRIUR3_28406, TRIUR3_30874, TRIUR3_03451, TRIUR3_27666, TRIUR3_34335, TRIUR3_03785, TRIUR3_26494, TRIUR3_12331, TRIUR3_03221, TRIUR3_18247, TRIUR3_30615, TRIUR3_12951, TRIUR3_29025, TRIUR3_30265, TRIUR3_07165,
TRIUR3_09954, TRIUR3_08255, TRIUR3_20387, TRIUR3_00182, TRIUR3_14558, TRIUR3_08199, TRIUR3_34599, TRIUR3_03297, TRIUR3_15799, TRIUR3_21153, TRIUR3_32604, TRIUR3_14259, TRIUR3_26569, TRIUR3_13823, TRIUR3_11535, TRIUR3_16091, TRIUR3_15500, TRIUR3_30066, TRIUR3_35201, TRIUR3_10792, TRIUR3_17538, TRIUR3_02458, TRIUR3_22251, TRIUR3_22600, TRIUR3_16035,
TRIUR3_21439, TRIUR3_09390, TRIUR3_33235, TRIUR3_01247, TRIUR3_30582, TRIUR3_28395, TRIUR3_29000, TRIUR3_20687, EPlTURG00000001401, TRIUR3_06233, TRIUR3_10423, TRIUR3_28266, TRIUR3_34617, TRIUR3_22144, TRIUR3_10539, TRIUR3_11478, TRIUR3_27701, TRIUR3_06446, TRIUR3_02329, TRIUR3_12953, TRIUR3_31967, TRIUR3_11606, TRIUR3_10421, TRIUR3_27019, TRIUR3_07194,
TRIUR3_08381, TRIUR3_28624, TRIUR3_19316, TRIUR3_18758, TRIUR3_18297, TRIUR3_12574, TRIUR3_06184, TRIUR3_19845, TRIUR3_17469, TRIUR3_13172, TRIUR3_13137, TRIUR3_12787, TRIUR3_30753, TRIUR3_32899, TRIUR3_07831, TRIUR3_08642, TRIUR3_16580, TRIUR3_24907, TRIUR3_14850, TRIUR3_07727, TRIUR3_17772, TRIUR3_16861, EPlTURG00000001847, TRIUR3_09654, TRIUR3_27502,
TRIUR3_20762, TRIUR3_12216, TRIUR3_21375, TRIUR3_16097, TRIUR3_08346, TRIUR3_08885, TRIUR3_27539, TRIUR3_30301, TRIUR3_18494, TRIUR3_24069, TRIUR3_13326, TRIUR3_14085, TRIUR3_07272, TRIUR3_07671, TRIUR3_07225, TRIUR3_14576, TRIUR3_12980, TRIUR3_24237, TRIUR3_34008, TRIUR3_08400, TRIUR3_15954, EPlTURG00000000019, TRIUR3_33834, TRIUR3_16350, TRIUR3_20849,
TRIUR3_02441, TRIUR3_23806, TRIUR3_31453, TRIUR3_20252, TRIUR3_16349, TRIUR3_33089, TRIUR3_01519, TRIUR3_32672, TRIUR3_17456, TRIUR3_05731, TRIUR3_23131, TRIUR3_25210, TRIUR3_29200, TRIUR3_26512, TRIUR3_27044, TRIUR3_28755, TRIUR3_16115, TRIUR3_23335, TRIUR3_25441, TRIUR3_20408, TRIUR3_04339, TRIUR3_21742, TRIUR3_15873, TRIUR3_21062, TRIUR3_13818,
TRIUR3_28923, TRIUR3_04685, TRIUR3_33740, TRIUR3_24196, TRIUR3_01297, TRIUR3_27583, TRIUR3_19063, TRIUR3_19308, TRIUR3_18529, TRIUR3_29783, TRIUR3_26356, TRIUR3_08957, TRIUR3_06039, TRIUR3_28486, TRIUR3_29932, TRIUR3_18049, TRIUR3_02568, TRIUR3_28062, TRIUR3_08906, TRIUR3_20061, TRIUR3_06144, TRIUR3_10452, TRIUR3_35382, TRIUR3_10479, TRIUR3_05902,
TRIUR3_05249, TRIUR3_04725, TRIUR3_05561, TRIUR3_14582, TRIUR3_02361, TRIUR3_15715, TRIUR3_08392, TRIUR3_15915, TRIUR3_16146, TRIUR3_31681, TRIUR3_06348, TRIUR3_23971, TRIUR3_16849, TRIUR3_19318, TRIUR3_11188, TRIUR3_10740, TRIUR3_33778, TRIUR3_02067, TRIUR3_02667, TRIUR3_21738, TRIUR3_28595, TRIUR3_13232, TRIUR3_34638, TRIUR3_32007, TRIUR3_10088,
TRIUR3_22922, TRIUR3_11817, TRIUR3_30925, TRIUR3_04614, EPlTURG00000000733, TRIUR3_20811, TRIUR3_04319, TRIUR3_27823, TRIUR3_21378, TRIUR3_29991, TRIUR3_14234, TRIUR3_30697, EPlTURG00000002533, TRIUR3_11891, TRIUR3_02645, TRIUR3_25962, TRIUR3_16820, TRIUR3_01823, TRIUR3_11504, TRIUR3_27418, TRIUR3_20348, TRIUR3_29124, TRIUR3_31731, TRIUR3_04018, TRIUR3_18376,
TRIUR3_29574, TRIUR3_25607, TRIUR3_17753, TRIUR3_02727, TRIUR3_27542, TRIUR3_30969, TRIUR3_29339, TRIUR3_21809, TRIUR3_20166, TRIUR3_09803, TRIUR3_30042, TRIUR3_01340, TRIUR3_33926, TRIUR3_28059, TRIUR3_23411, TRIUR3_07521, TRIUR3_23089, TRIUR3_07246, TRIUR3_08873, TRIUR3_32616, TRIUR3_26895, TRIUR3_23188, TRIUR3_23264, TRIUR3_16372, TRIUR3_25843,
EPlTURG00000000696, TRIUR3_02051, TRIUR3_08508, TRIUR3_24251, TRIUR3_14072, TRIUR3_33789, TRIUR3_09541, TRIUR3_11368, TRIUR3_15286, TRIUR3_21052, TRIUR3_21338, TRIUR3_11534, TRIUR3_18454, TRIUR3_24908, TRIUR3_28351, TRIUR3_30393, TRIUR3_25102, TRIUR3_17361, EPlTURG00000000479, TRIUR3_28360, TRIUR3_10228, TRIUR3_27826, TRIUR3_27504, TRIUR3_07930, TRIUR3_10282,
TRIUR3_28274, TRIUR3_22971, TRIUR3_27514, TRIUR3_21689, TRIUR3_29788, TRIUR3_33224, TRIUR3_18395, TRIUR3_14890, TRIUR3_19675, TRIUR3_19137, TRIUR3_05022, TRIUR3_17466, TRIUR3_13438, TRIUR3_14670, TRIUR3_13842, TRIUR3_13760, TRIUR3_32400, TRIUR3_08819, TRIUR3_09066, EPlTURG00000000671, TRIUR3_23418, TRIUR3_07167, TRIUR3_13268, TRIUR3_35143, TRIUR3_32178,
TRIUR3_11254, TRIUR3_14286, TRIUR3_08799, TRIUR3_23957, TRIUR3_29347, TRIUR3_01312, TRIUR3_30618, TRIUR3_23015, TRIUR3_29337, TRIUR3_09602, TRIUR3_03630, TRIUR3_32639, TRIUR3_30905, TRIUR3_33799, TRIUR3_28287, TRIUR3_11167, TRIUR3_17762, TRIUR3_16204, TRIUR3_04353, TRIUR3_12862, TRIUR3_32575, TRIUR3_09129, TRIUR3_01700, TRIUR3_20301, TRIUR3_34644,
TRIUR3_34001, TRIUR3_07924, TRIUR3_20184, TRIUR3_26365, TRIUR3_33171, TRIUR3_12233, TRIUR3_28722, TRIUR3_02596, TRIUR3_06825, TRIUR3_29404, TRIUR3_03306, TRIUR3_17705, TRIUR3_21646, TRIUR3_29883, TRIUR3_15606, TRIUR3_15266, TRIUR3_02644, TRIUR3_18853, TRIUR3_30950, TRIUR3_27359, TRIUR3_15025, TRIUR3_03036, TRIUR3_22046, TRIUR3_16743, TRIUR3_02267,
TRIUR3_01866, TRIUR3_08401, TRIUR3_05534, TRIUR3_30230, TRIUR3_33658, TRIUR3_26635, TRIUR3_23287, TRIUR3_31888, TRIUR3_17517, TRIUR3_05832, TRIUR3_22096, TRIUR3_26898, TRIUR3_29149, TRIUR3_09960, TRIUR3_08007, TRIUR3_21301, TRIUR3_24985, TRIUR3_23747, TRIUR3_32721, TRIUR3_33499, TRIUR3_24341, EPlTURG00000000553, TRIUR3_19010, TRIUR3_14044, TRIUR3_22748,
TRIUR3_29803, TRIUR3_12046, TRIUR3_29276, TRIUR3_31838, TRIUR3_29105, TRIUR3_31345, EPlTURG00000000517, TRIUR3_11860, TRIUR3_12391, EPlTURG00000000864, TRIUR3_29664, TRIUR3_09624, TRIUR3_13725, TRIUR3_03510, TRIUR3_30935, TRIUR3_30501, TRIUR3_19261, TRIUR3_35073, TRIUR3_32716, TRIUR3_03191, TRIUR3_29863, TRIUR3_32498, TRIUR3_19296, TRIUR3_20912, TRIUR3_28456,
TRIUR3_28382, TRIUR3_15407, TRIUR3_13334, TRIUR3_08437, TRIUR3_21441, TRIUR3_09367, TRIUR3_27343, TRIUR3_12622, TRIUR3_11724, TRIUR3_04983, TRIUR3_30619, TRIUR3_07451, TRIUR3_22419, TRIUR3_10859, TRIUR3_13728, TRIUR3_30517, TRIUR3_22313, TRIUR3_28951, TRIUR3_08930, TRIUR3_22591, TRIUR3_14239, TRIUR3_04419, TRIUR3_21529, TRIUR3_22583
